Organism: Candidatus Thiodiazotropha endolucinida. Proteins placed by automatic annotation (unreviewed entries).

Sub-pathway: menaquinol from 1,4-dihydroxy-2-naphthoate
Step 2 of 2: demethylmenaquinone methyltransferase (EC 2.1.1.163); 2-methoxy-6-polyprenyl-1,4-benzoquinol methylase (EC 2.1.1.201). Genes: ubiE_2 (CODIS_02960, A0A7Z0VNY7)
  a 2-demethylmenaquinol + S-adenosyl-L-methionine = a menaquinol + S-adenosyl-L-homocysteine + H(+) [RHEA:42640]
  a 2-methoxy-6-(all-trans-polyprenyl)benzene-1,4-diol + S-adenosyl-L-methionine = a 5-methoxy-2-methyl-3-(all-trans-polyprenyl)benzene-1,4-diol + S-adenosyl-L-homocysteine + H(+) [RHEA:28286]

Not placed at a step:
Other members. Genes: CODIS_38070 (A0A7Z0VIR6)

Pathway: menaquinone biosynthesis (quinol/quinone metabolism) in Candidatus Thiodiazotropha endolucinida.
